Organism: Gossypium hirsutum
Source: MapMan bin assignment (PLAZA 5.0)

Genes assigned to this bin (8):
Gohir.A03G128001, Gohir.A03G128300, Gohir.A04G138700, Gohir.A07G052900, Gohir.A12G188300, Gohir.D02G151800, Gohir.D04G181600, Gohir.D07G057300

MapMan bin: Cell cycle organisation > cell cycle control > cyclin-dependent regulation > cyclin-dependent protein kinase complex > catalytic component CDKG
Identifier: 13.1.1.2.7
Parent bin: Cell cycle organisation > cell cycle control > cyclin-dependent regulation > cyclin-dependent protein kinase complex
